# Retinol metabolism - Macrosteles quadrilineatus (aster leafhopper)
KEGG pathway mqu00830
Organism: Macrosteles quadrilineatus (aster leafhopper) (Eukaryotes > Animals > Insects > other Insecta)
Derived from the reference map by orthology, which does not show that the pathway is active here.
Class: Metabolism > Metabolism of cofactors and vitamins

Reactions
  beta-Carotene => Retinal. beta-Carotene + Oxygen <=> 2 Retinal (R00032, EC 1.13.11.63). Catalysed by beta-carotene 15,15'-dioxygenase: 128988500.
  Retinoate => all-trans-Retinoyl-beta-glucuronide. Retinoate + UDP-glucuronate <=> all-trans-Retinoyl-beta-glucuronide + UDP (R02902, EC 2.4.1.17). Catalysed by glucuronosyltransferase: 128981914, 128983963, 128985193, 128986467, 128987324, 128992253, 128996169, 128996375, 128996435, 128996463, 128996762, 128997117, 128998961, 128998981, 128999816, 129002100, 129002589, 129003329, 128992157, 128999432, 128999814.
  Retinoate => all-trans-18-Hydroxyretinoic acid. Retinoate + [Reduced NADPH---hemoprotein reductase] + Oxygen <=> all-trans-18-Hydroxyretinoic acid + [Oxidized NADPH---hemoprotein reductase] + H2O (R08390, EC 1.14.14.1). Catalysed by cytochrome P450 family 3 subfamily A: 128982112; long-chain fatty acid omega-monooxygenase: 129002320.
  Retinoate => all-trans-5,6-Epoxyretinoic acid. Retinoate + NADPH + H+ + Oxygen <=> all-trans-5,6-Epoxyretinoic acid + NADP+ + H2O (R08391, EC 1.14.14.1). Catalysed by cytochrome P450 family 3 subfamily A: 128982112.
  Retinoate => all-trans-4-Hydroxyretinoic acid. Retinoate + [Reduced NADPH---hemoprotein reductase] + Oxygen <=> all-trans-4-Hydroxyretinoic acid + [Oxidized NADPH---hemoprotein reductase] + H2O (R08392, EC 1.14.14.1). Catalysed by cytochrome P450 family 3 subfamily A: 128982112.
  11-cis-Retinol => 11-cis-Retinyl palmitate. Palmitoyl-CoA + 11-cis-Retinol <=> CoA + 11-cis-Retinyl palmitate (R08381, EC 2.3.1.76). Catalysed by diacylglycerol O-acyltransferase 1: 129000725, 129001407.
  9-cis-Retinol <=> 9-cis-Retinal. 9-cis-Retinol + NADP+ <=> 9-cis-Retinal + NADPH + H+ (R08383, EC 1.1.1.-). Catalysed by dehydrogenase/reductase SDR family member 4: Dhrs4 (128983288); retinol dehydrogenase 12: 128991287, 128991771, 128992672, 128993201, 129001096.
  Retinol <=> Retinal. Retinol + NAD+ <=> Retinal + NADH + H+ (R02124, EC 1.1.1.1, 1.1.1.105). Catalysed by S-(hydroxymethyl)glutathione dehydrogenase / alcohol dehydrogenase: Fdh (128983478); all-trans-retinol dehydrogenase (NAD+): 128988759, 128988760, 128995816.
  Retinol => Retinyl ester. Acyl-CoA + Retinol <=> CoA + Retinyl ester (R02366, EC 2.3.1.76). Catalysed by diacylglycerol O-acyltransferase 1: 129000725, 129001407.
  Retinol <=> Retinyl palmitate. Palmitoyl-CoA + Retinol <=> CoA + Retinyl palmitate (R02367, EC 2.3.1.76). Catalysed by diacylglycerol O-acyltransferase 1: 129000725, 129001407.
  Retinol <=> Retinal. Retinol + NADP+ <=> Retinal + NADPH + H+ (R08379, EC 1.1.1.300). Catalysed by dehydrogenase/reductase SDR family member 4: Dhrs4; retinol dehydrogenase 12: 128991287, 128991771, 128992672, 128993201, 129001096.
